Meiosis - yeast in Schizosaccharomyces pombe
Subsystem of ecModel_batch_curated (Yeast-Species-GEMs, ec_Schizosaccharomyces_pombe_GEM), a genome-scale metabolic model of Schizosaccharomyces pombe. It holds 5 reactions and 7 genes.

reaction | equation | compartment | EC | gene rule | PMID
D-fructose transport | D-fructose [extracellular] + H+ [extracellular] → D-fructose [cytoplasm] + H+ [cytoplasm] | several | - | GHT8_SCHPO or GHT6_SCHPO or GHT2_SCHPO or GHT8_SCHPO or GHT7_SCHPO or GHT3_SCHPO or GHT3_SCHPO or GHT1_SCHPO | -
D-galactose transport | D-galactose [extracellular] + H+ [extracellular] → D-galactose [cytoplasm] + H+ [cytoplasm] | several | - | GHT8_SCHPO or GHT6_SCHPO or GHT2_SCHPO or GHT8_SCHPO or GHT7_SCHPO or GHT3_SCHPO or GHT3_SCHPO or GHT1_SCHPO | -
D-mannose transport | D-mannose [extracellular] + H+ [extracellular] → D-mannose [cytoplasm] + H+ [cytoplasm] | several | - | GHT8_SCHPO or GHT6_SCHPO or GHT2_SCHPO or GHT8_SCHPO or GHT7_SCHPO or GHT3_SCHPO or GHT3_SCHPO or GHT1_SCHPO | -
glucose transport | D-glucose [extracellular] → D-glucose [cytoplasm] | several | - | GHT8_SCHPO or GHT6_SCHPO or GHT2_SCHPO or GHT8_SCHPO or GHT7_SCHPO or GHT3_SCHPO or GHT3_SCHPO or GHT1_SCHPO | -
adenylate cyclase (No1) | ATP + 8.1699e-06 prot_P14605 → 3',5'-cyclic AMP + diphosphate | cytoplasm | - | CYAA_SCHPO | -

Genes: GHT8_SCHPO, GHT6_SCHPO, GHT2_SCHPO, GHT7_SCHPO, GHT3_SCHPO, GHT1_SCHPO, CYAA_SCHPO